# Polyamine metabolism > polyamine degradation > FAD-dependent polyamine oxidase activities > polyamine oxidase (PAO5)

Organism: Cucumis sativus L.
Source: MapMan bin assignment (PLAZA 5.0)

Genes assigned to this bin (1):
- CsaV3_2G001470

Identifier: 8.5.2.3
Parent bin: Polyamine metabolism > polyamine degradation > FAD-dependent polyamine oxidase activities
